Biotin biosynthesis in Guptibacillus hwajinpoensis

Class: Cofactor biosynthesis. Proteins placed by automatic annotation (unreviewed entries).

Member: 8-amino-7-oxononanoate synthase (EC 2.3.1.47). Genes: AB986_04990 (A0A0J6CZZ7)
  6-carboxyhexanoyl-[ACP] + L-alanine + H(+) = (8S)-8-amino-7-oxononanoate + holo-[ACP] + CO2 [RHEA:42288]
